Organism: Physcomitrium patens
Source: MapMan bin assignment (MapMan store resource 542)

Genes assigned to this bin (2):
- pp3c11_18940v3.1
- pp3c7_3340v3.1

MapMan bin: Chromatin organisation > nucleosome remodeling > ISWI chromatin remodeling complexes > shared ATPase component (CHR11/CHR17)
Identifier: 12.4.2.1
Parent bin: Chromatin organisation > nucleosome remodeling > ISWI chromatin remodeling complexes
